# DNA damage response > base excision repair (BER) > oxoguanine DNA glycosylase (OGG1)

Organism: Zea mays
Source: MapMan bin assignment (PLAZA 5.0)

Genes assigned to this bin (1):
- LOC100273912 (N-glycosylase/DNA lyase OGG1)

Identifier: 14.5.2
Parent bin: DNA damage response > base excision repair (BER)
